Pathway: Phenylalanine metabolism - Zerene cesonia (dogface butterfly)
KEGG pathway zce00360
Organism: Zerene cesonia (dogface butterfly) (Eukaryotes > Animals > Insects > Lepidoptera)
Projected from a reference pathway through KEGG orthologs, so not all of it need apply to this organism.
Class: Metabolism > Amino acid metabolism

Reactions:
  Phenylpyruvate <=> L-Phenylalanine. L-Phenylalanine + 2-Oxoglutarate <=> Phenylpyruvate + L-Glutamate (R00694, EC 2.6.1.1, 2.6.1.5). Catalysed by tyrosine aminotransferase: 119839323, Tat (119840534); aspartate aminotransferase, cytoplasmic: 119830136, 119830295; aspartate aminotransferase, mitochondrial: Got2 (119834312).
  Phenylpyruvate => 2-Hydroxyphenylacetate. Phenylpyruvate + Oxygen <=> 2-Hydroxyphenylacetate + CO2 (R01372, EC 1.13.11.27). Catalysed by 4-hydroxyphenylpyruvate dioxygenase: 119830632, 119830816.
  Phenylacetaldehyde <=> Phenylacetic acid. Phenylacetaldehyde + NAD+ + H2O <=> Phenylacetic acid + NADH + H+ (R02536, EC 1.2.1.5). Catalysed by aldehyde dehydrogenase (NAD(P)+): Aldh-III (119832101).
  Phenylacetaldehyde <=> Phenylacetic acid. Phenylacetaldehyde + NADP+ + H2O <=> Phenylacetic acid + NADPH + H+ (R02537, EC 1.2.1.5). Catalysed by aldehyde dehydrogenase (NAD(P)+): Aldh-III.
  Phenylpyruvate <=> 2-Hydroxy-3-phenylpropenoate (R01378, EC 5.3.2.1). Catalysed by phenylpyruvate tautomerase: Mif (119834462), 119835744.
  L-Phenylalanine => Phenethylamine. L-Phenylalanine <=> Phenethylamine + CO2 (R00699, EC 4.1.1.28). Catalysed by aromatic-L-amino-acid/L-tryptophan decarboxylase: 119831691, 119832929, 119838119, 119839558.
  L-Phenylalanine => L-Tyrosine. Tetrahydrobiopterin + L-Phenylalanine + Oxygen <=> Dihydrobiopterin + L-Tyrosine + H2O (R01795, EC 1.14.16.1). Catalysed by phenylalanine-4-hydroxylase: 119835844.

Compounds on the reference map, across all species:
Pyruvate; Acetyl-CoA; Succinate; L-Phenylalanine; L-Tyrosine; Acetaldehyde; Succinyl-CoA; Fumarate; Phenylpyruvate; trans-Cinnamate; Benzoyl-CoA; Phenylacetyl-CoA; 2-Hydroxy-2,4-pentadienoate; Phenylacetaldehyde; 4-Hydroxyphenylacetate; 3-(2-Hydroxyphenyl)propanoate; trans-2-Hydroxycinnamate; alpha-Oxo-benzeneacetic acid; 3-Oxoadipyl-CoA; D-Phenylalanine; 2-Phenylacetamide; 2-Hydroxy-3-phenylpropenoate; N-Acetyl-L-phenylalanine; 4-Hydroxy-2-oxopentanoate; 3-(2,3-Dihydroxyphenyl)propanoate; Phenylacetylglutamine; 2-Hydroxy-6-oxonona-2,4-diene-1,9-dioate; Phenethylamine; 3-Hydroxyphenylacetate; Phenylacetylglycine; Phenyllactate; Phenylpropanoate; 2-Hydroxyphenylacetate; Phenylethyl alcohol; 2,6-Dihydroxyphenylacetate; Phenylacetic acid; 3-(3-Hydroxyphenyl)propanoic acid; cis-3-(Carboxy-ethyl)-3,5-cyclo-hexadiene-1,2-diol; trans-3-Hydroxycinnamate; cis-3-(3-Carboxyethenyl)-3,5-cyclohexadiene-1,2-diol; trans-2,3-Dihydroxycinnamate; 2-Hydroxy-6-ketononatrienedioate; 5-Carboxy-2-pentenoyl-CoA; (3S)-3-Hydroxyadipyl-CoA; Phenylglyoxylyl-CoA; 3-Oxo-5,6-dehydrosuberyl-CoA; 3-Oxo-5,6-dehydrosuberyl-CoA semialdehyde; 2-Oxepin-2(3H)-ylideneacetyl-CoA; 2-(1,2-Epoxy-1,2-dihydrophenyl)acetyl-CoA; Polyporic acid; Ascocorynin

Related pathways:
  Glycolysis / Gluconeogenesis; Citrate cycle (TCA cycle); Tyrosine metabolism; Phenylalanine, tyrosine and tryptophan biosynthesis
